MapMan bin: Protein biosynthesis > ribosome biogenesis > small ribosomal subunit (SSU) > SSU proteome > component eS27
Species: Cucumis sativus
Database: MapMan bin assignment (MapMan store resource 536)
Identifier: 17.1.3.1.29
Parent bin: Protein biosynthesis > ribosome biogenesis > small ribosomal subunit (SSU) > SSU proteome

Genes assigned to this bin (2):
- csav3_5g025010
- csav3_6g007700
